Organism: Micromonospora siamensis. Proteins placed by automatic annotation (unreviewed entries).

Sub-pathway: L-homoserine from L-aspartate
Step 1 of 3: aspartate kinase (EC 2.7.2.4). Genes: GA0074704_0331 (A0A1C5GQZ4)
  L-aspartate + ATP = 4-phospho-L-aspartate + ADP [RHEA:23776]
Step 2 of 3: aspartate-semialdehyde dehydrogenase (EC 1.2.1.11). Genes: asd (GA0074704_0330, A0A1C5GRL0), asd (GA0074704_5147, A0A1C5JYZ9)
  L-aspartate 4-semialdehyde + phosphate + NADP(+) = 4-phospho-L-aspartate + NADPH + H(+) [RHEA:24284]
Step 3 of 3: homoserine dehydrogenase (EC 1.1.1.3). Genes: GA0074704_5267 (A0A1C5JZR5)
  L-homoserine + NAD(+) = L-aspartate 4-semialdehyde + NADH + H(+) [RHEA:15757]
  L-homoserine + NADP(+) = L-aspartate 4-semialdehyde + NADPH + H(+) [RHEA:15761]

Sub-pathway: L-methionine from L-homocysteine (MetH route)
Step 1 of 1: methionine synthase (EC 2.1.1.13). Genes: GA0074704_3276 (A0A1C5IDR0)
  (6S)-5-methyl-5,6,7,8-tetrahydrofolate + L-homocysteine = (6S)-5,6,7,8-tetrahydrofolate + L-methionine [RHEA:11172]

Pathway: L-methionine biosynthesis via de novo pathway (amino-acid biosynthesis) in Micromonospora siamensis.
